C21-steroid hormone metabolism in Rhagologus leucostigma

Class: Lipid metabolism. Proteins placed by automatic annotation (unreviewed entries).

Member: cholesterol monooxygenase (side-chain-cleaving) (EC 1.14.15.6). Genes: Cyp11a1_1 (RHALEU_R15518, A0A7K8BS38), Cyp11a1_0 (RHALEU_R08814, A0A7K8BTD8)
  6 reduced [adrenodoxin] + cholesterol + 3 O2 + 6 H(+) = 4-methylpentanal + pregnenolone + 6 oxidized [adrenodoxin] + 4 H2O [RHEA:35739]
